A pathway in Sus scrofa.

How the pathway is wired:
- Dopamine => Dopamine
- Dopamine -> ROS (dashed line)
- ROS -> [Apoptosis Pathway] (dashed line)
- SNCA => vesicle (aggretion of misfolded mutatant; PMID 15896322)
- SNCA => SNCA (O-glycosylation)
- LRRK2 [mitochondria] -> [MAPK Signaling] (dashed line)
- LRRK2 [mitochondria] -> [WNT Signaling] (dashed line)
- L-Tyrosine => L-DOPA (stimulated by TH (itself inhibited by SNCA))
- L-DOPA => Dopamine (stimulated by DDC)
- MIR18A -| UBE2G1 (PMID 20371350)
- CYCS (LOC100519295) [mitochondria] => CYCS (LOC100519295) (inhibited by PINK1 [mitochondria])
- UCHL1 => vesicle (Aggregation of misfolded mutant)
- hsa-mir-26b -| PRKN
- PRKN => vesicle (Aggregation of misfolded mutant)
- (CASP9, CYCS (LOC100519295), APAF1) stimulates (CASP6, CASP2, CASP7, CASP3)
- (CASP6, CASP2, CASP7, CASP3) -> [Apoptosis Pathway] (dashed line)
- (hsa-mir-503, hsa-mir-34C, hsa-mir-26A1, hsa-mir-26A2, hsa-mir-34B) -| CCNE2 (PMID 19461653, 19524505, 19956200)
- hsa-mir-195 -| CCNE1 (PMID 23383003)
- (hsa-mir-26B, hsa-mir-375) -| CASP3 (PMID 20584986, 19088304)
- Ubiquitin pathway components -> Targets for Ub degradation (stimulated by PRKN; dashed line; PMID 15229644)
- Targets for Ub degradation -> Ubiquitin pathway components (stimulated by UCHL1; dashed line)
- Indirect action -> Indirect action (dashed line)

Also drawn, without a connecting line: hsa:7317 hsa:7318 (UBA1, UBA7); hsa:1432 hsa:5600 hsa:5603 hsa:6300 (MAPK12, MAPK11, MAPK14, MAPK13); hsa:7332 hsa:9246 (UBE2L3, UBE2L6); SLC6A3; HTRA2 [mitochondria]; PARK7 [mitochondria]; UBB; GPR37; SYT11; SEPTIN5; SNCAIP; EPRS1; ATXN2; hsa-mir-132; hsa-mir-433; hsa-mir-338; hsa-mir-503; hsa-mir-19A; hsa-let-7g RNA; hsa-mir-16-2; hsa-mir-34B; hsa-mir-19B1; hsa-mir-370; hsa-mir-1294; hsa-mir-34C; hsa-mir-19B2; hsa-mir-431; hsa-mir-30E; hsa-mir-26A1; hsa-mir-485; hsa-mir-873; hsa-mir-30A; hsa-mir-26A2; hsa-mir-127; hsa-mir-136; hsa-mir-26B; hsa-mir-128-1; hsa-mir-212; hsa-mir-195; hsa-mir-128-2; hsa-mir-10A; MIR18A; hsa-mir-409; hsa-mir-1224; hsa-mir-375; hsa-mir-4448

Members (72): EPRS1, DDC, SLC6A3, UCHL1, PRKN, SNCA, TH, LRRK2, PINK1, PARK7, HTRA2, LOC100519295, GPR37, SEPTIN5, SNCAIP, UBB, UBA1, UBA7, UBE2L3, UBE2L6, UBE2J2, UBE2G1, UBE2G2, UBE2J1, ATXN2, SYT11, CCNE1, CCNE2, MAPK12, MAPK11, MAPK14, MAPK13, CASP6, CASP9, CASP2, CASP7, CASP3, APAF1, hsa-mir-132, hsa-mir-19A, hsa-mir-19B1, hsa-mir-19B2, hsa-mir-485, hsa-mir-127, hsa-mir-128-1, hsa-mir-128-2, hsa-mir-409, hsa-let-7g, hsa-mir-433, hsa-mir-370, hsa-mir-873, hsa-mir-431, hsa-mir-136, hsa-mir-212, hsa-mir-10A, hsa-mir-1224, hsa-mir-4448, hsa-mir-338, hsa-mir-16-2, hsa-mir-1294, hsa-mir-30E, hsa-mir-30A, hsa-mir-503, hsa-mir-34C, hsa-mir-26A1, hsa-mir-26A2, hsa-mir-34B, hsa-mir-195, hsa-mir-26B, MIR18A, hsa-mir-375, hsa-mir-26b

Compounds: ROS, L-Tyrosine, L-DOPA, Dopamine

Pathway name: Parkinson's disease pathway
Organism: Sus scrofa. WikiPathways WP2371.
This pathway was inferred from Homo sapiens pathway WP2371.gpml (WP2371_r119919) with a 90.0% conversion rate.
Classified as: neurodegenerative disease; neurodegenerative pathway; dopaminergic neuron; Lewy body dementia; Parkinson's disease; disease pathway; Parkinson's disease pathway

Most people with Parkinson's disease have idiopathic Parkinson's disease (having no specific known cause). A small proportion of cases, however, can be attributed to known genetic factors. Mutations in specific genes have been conclusively shown to cause PD. These genes code for alpha-synuclein (SNCA), parkin (PRKN), leucine-rich repeat kinase 2 (LRRK2 or dardarin), PTEN-induced putative kinase 1 (PINK1), DJ-1 and ATP13A2.[4][22] In most cases, people with these mutations will develop PD. With the exception of LRRK2, however, they account for only a small minority of cases of PD.[4] The most extensively studied PD-related genes are SNCA and LRRK2. Mutations in genes including SNCA, LRRK2 and glucocerebrosidase (GBA) have been found to be risk factors for sporadic PD. The role of the SNCA gene is important in PD because the alpha-synuclein protein is the main component of Lewy bodies.[22] Missense mutations of the gene (in which a single nucleotide is changed), and duplications and triplications of the locus containing it have been found in different groups with familial PD. Mutations in LRRK2 are the most common known cause of familial and sporadic PD, accounting for approximately 5% of individuals with a family history of the disease and 3% of sporadic cases.


Sources: [http://en.wikipedia.org/wiki/Parkinson's_disease wikipedia], [https://www.qiagen.com/geneglobe/pathwayview.aspx?pathwayID=345 Qiagen], and [http://www.genome.jp/kegg/pathway/hsa/hsa05012.html KEGG].

Proteins on this pathway have targeted assays available via the [https://assays.cancer.gov/available_assays?wp_id=WP2371 CPTAC Assay Portal]

Linked pathways: Apoptosis Pathway; Oxidative Phosphorylation; MAPK Signaling; WNT Signaling
Diagram labels: Toxicity; Mitochondrial Dysfunction; Aggregation; Dopamine oxidation; Ub Proteosome System Dysfunction; Parkinson's disease genes: pathogenic mutations; Oxidative Stress; Protein; Block of normal function for mutated genes; Cell Death; O-glycosylation; Dopaminergic Neuron; miRNA differentially expressed in PD vs PD-Dementia (measured in blood serum); miRNA differentially expressed in PD (measured in cerebrospinal fluid); miRNA differentially expressed in PD (measured in blood serum); Based on Tables 1, 2 and S3 from Burgos et al, PLoS ONE 2014 May.
Literature for components:
- SNCA: PMID 15054086
- PINK1: PMID 15505146
- PARK7: PMID 15503154
- hsa-mir-26b: PMID 19088304
References:
- Cookson MR (2005) The biochemistry of Parkinson's disease. Annu Rev Biochem. PMID 15952880
- Hafner M et al. (2010) Transcriptome-wide identification of RNA-binding protein and microRNA target sites by PAR-CLIP. Cell. PMID 20371350
- Singleton A (2004) What does PINK1 mean for Parkinson diseases? Neurology. PMID 15505146
- Hui W et al. (2013) MicroRNA-195 inhibits the proliferation of human glioma cells by directly targeting cyclin D1 and cyclin E1. PLoS One. PMID 23383003
- Forrest AR et al. (2010) Induction of microRNAs, mir-155, mir-222, mir-424 and mir-503, promotes monocytic differentiation through combinatorial regulation. Leukemia. PMID 19956200
- Sidhu A et al. (2004) Does alpha-synuclein modulate dopaminergic synaptic content and tone at the synapse? FASEB J. PMID 15054086
- Hattori N (2004) [The gene products for familial Parkinson's disease provide us hints to elucidate the mechanisms of nigral degeneration]. Rinsho Shinkeigaku. PMID 15651302
- Abou-Sleiman PM et al. (2004) Causes of Parkinson's disease: genetics of DJ-1. Cell Tissue Res. PMID 15503154
- Hermeking H (2010) The miR-34 family in cancer and apoptosis. Cell Death Differ. PMID 19461653
- Abou-Sleiman PM et al. (2006) Expanding insights of mitochondrial dysfunction in Parkinson's disease. Nat Rev Neurosci. PMID 16495942
- Machida Y et al. (2005) Common anti-apoptotic roles of parkin and alpha-synuclein in human dopaminergic cells. Biochem Biophys Res Commun. PMID 15896322
- Vila M et al. (2008) Mitochondrial alterations in Parkinson's disease: new clues. J Neurochem. PMID 18680555
- Kahle PJ et al. (2004) How does parkin ligate ubiquitin to Parkinson's disease? EMBO Rep. PMID 15229644
- Abdelmohsen K et al. (2010) miR-375 inhibits differentiation of neurites by lowering HuD levels. Mol Cell Biol. PMID 20584986
- Kota J et al. (2009) Therapeutic microRNA delivery suppresses tumorigenesis in a murine liver cancer model. Cell. PMID 19524505
- Mizuno Y et al. (2008) Progress in the pathogenesis and genetics of Parkinson's disease. Philos Trans R Soc Lond B Biol Sci. PMID 18426756
- Corti O et al. (2003) The p38 subunit of the aminoacyl-tRNA synthetase complex is a Parkin substrate: linking protein biosynthesis and neurodegeneration. Hum Mol Genet. PMID 12783850
- Staropoli JF et al. (2003) Parkin is a component of an SCF-like ubiquitin ligase complex and protects postmitotic neurons from kainate excitotoxicity. Neuron. PMID 12628165
- Vila M et al. (2003) Targeting programmed cell death in neurodegenerative diseases. Nat Rev Neurosci. PMID 12728264
- Gennarino VA et al. (2009) MicroRNA target prediction by expression analysis of host genes. Genome Res. PMID 19088304
- Ren Y et al. (2003) Parkin binds to alpha/beta tubulin and increases their ubiquitination and degradation. J Neurosci. PMID 12716939
- Moore DJ et al. (2005) Molecular pathophysiology of Parkinson's disease. Annu Rev Neurosci. PMID 16022590
- Burgos K et al. (2014) Profiles of extracellular miRNA in cerebrospinal fluid and serum from patients with Alzheimer's and Parkinson's diseases correlate with disease status and features of pathology. PLoS One. PMID 24797360
- Thomas B et al. (2007) Parkinson's disease. Hum Mol Genet. PMID 17911161